NAD(+) biosynthesis in Arenibacter aquaticus

Class: Cofactor biosynthesis. Proteins placed by automatic annotation (unreviewed entries).

Sub-pathway: quinolinate from L-kynurenine
Step 1 of 3: kynurenine 3-monooxygenase (EC 1.14.13.9). Genes: kmo (EHW67_15415, A0A3S0AL31)
  L-kynurenine + NADPH + O2 + H(+) = 3-hydroxy-L-kynurenine + NADP(+) + H2O [RHEA:20545]
Step 2 of 3: kynureninase (EC 3.7.1.3). Genes: kynU (EHW67_15435, A0A430K165)
  L-kynurenine + H2O = anthranilate + L-alanine + H(+) [RHEA:16813]
  3-hydroxy-L-kynurenine + H2O = 3-hydroxyanthranilate + L-alanine + H(+) [RHEA:25143]
Step 3 of 3: 3-hydroxyanthranilate 3,4-dioxygenase (EC 1.13.11.6). Genes: nbaC (EHW67_05335, A0A3S0C8Q7)
  3-hydroxyanthranilate + O2 = (2Z,4Z)-2-amino-3-carboxymuconate 6-semialdehyde [RHEA:17953]

Sub-pathway: nicotinate D-ribonucleotide from quinolinate
Step 1 of 1: nicotinate-nucleotide diphosphorylase (carboxylating) (EC 2.4.2.19). Genes: nadC (EHW67_13300, A0A430K2I6)
  nicotinate beta-D-ribonucleotide + CO2 + diphosphate = quinolinate + 5-phospho-alpha-D-ribose 1-diphosphate + 2 H(+) [RHEA:12733]

Sub-pathway: deamido-NAD(+) from nicotinate D-ribonucleotide
Step 1 of 1: nicotinate-nucleotide adenylyltransferase (EC 2.7.7.18). Genes: nadD (EHW67_02835, A0A3S0AGU0)
  nicotinate beta-D-ribonucleotide + ATP + H(+) = deamido-NAD(+) + diphosphate [RHEA:22860]

Sub-pathway: NAD(+) from deamido-NAD(+) (ammonia route)
Step 1 of 1: NAD(+) synthase (EC 6.3.1.5). Genes: nadE (EHW67_11575, A0A3S0AMQ1)
  deamido-NAD(+) + NH4(+) + ATP = AMP + diphosphate + NAD(+) + H(+) [RHEA:21188]
